Organism: Carpinus fangiana
Source: MapMan bin assignment (PLAZA 5.0)

Genes assigned to this bin (1):
- Cfa005165

MapMan bin: Photosynthesis > calvin cycle > ribulose-1,5-bisphosphat carboxylase/oxygenase (RuBisCo) activity > RuBisCo regulation > rbcL-mRNA stability factor (MRL1)
Identifier: 1.2.1.3.5
Parent bin: Photosynthesis > calvin cycle > ribulose-1,5-bisphosphat carboxylase/oxygenase (RuBisCo) activity > RuBisCo regulation
